Folate transport and metabolism - Planktothrix rubescens
KEGG pathway prun04981
Organism: Planktothrix rubescens (Prokaryotes > Bacteria > Cyanobacteriota > Planktothrix)
Derived from the reference map by orthology, which does not show that the pathway is active here.
Class: Organismal Systems > Digestive system

[Genes]
  PCC7821_00968: putative protein BUsg_396 [K01934; EC 6.3.3.2]
  glyA (PCC7821_04024): Serine hydroxymethyltransferase [K00600; EC 2.1.2.1]
  metH (PCC7821_04779): Methionine synthase [K00548; EC 2.1.1.13]
